Clusters of the STRING functional association network
Organism: Arachis hypogaea

Presenilin, signal peptide peptidase, family, and Protein kinase binding: Ahy_B09g099429, Ahy_B04g072082, Ahy_B03g062380, Ahy_A04g018199, Ahy_A03g010725
Mixed, incl. NACHT domain, and Brassinosteroid receptor BRI1, island domain: Ahy_B09g094520, Ahy_A08g039004, Ahy_A04g017583, Ahy_A02g006285, Ahy_A01g000311
Mostly uncharacterized, incl. Domain of unknown function DUF4057, and Transmembrane Fragile-X-F protein: Ahy_B10g101336, Ahy_B10g101980, Ahy_B10g103824, Ahy_B10g106192, Ahy_B09g094718, Ahy_B09g095489, Ahy_B09g099078, Ahy_B08g089464, Ahy_B08g092011, Ahy_B08g093376, Ahy_B06g080530, Ahy_B06g083531, Ahy_B06g083725, Ahy_B06g085283, Ahy_B05g074058, Ahy_B05g076873, Ahy_B04g069686, Ahy_B04g070819, Ahy_B04g070921, Ahy_B03g062163, Ahy_B03g062253, Ahy_B03g063095, Ahy_B03g065533, Ahy_A01g000337, Ahy_B03g068315, Ahy_B02g058265, Ahy_B01g053838, Ahy_B01g053839, Ahy_B01g056794, Ahy_A10g047076, Ahy_A10g048863, Ahy_A10g050278, Ahy_A10g050934, Ahy_A09g041357, Ahy_A09g042742, Ahy_A08g038414, Ahy_A07g031121, Ahy_A07g036408, Ahy_A07g037076, Ahy_A06g027028, Ahy_A06g028818, Ahy_A04g019496, Ahy_A03g010599, Ahy_A03g011423, Ahy_A03g011490, Ahy_A03g016710, Ahy_A02g005425, Ahy_A02g005789, Ahy_A02g006547, Ahy_A02g007239, Ahy_A02g007861, Ahy_A02g009973, Ahy_A01g000336, Ahy_A01g001447
Mostly uncharacterized, incl. Domain of unknown function DUF4057, and Transmembrane Fragile-X-F protein: Ahy_B10g101336, Ahy_B10g101980, Ahy_B10g103824, Ahy_B10g106192, Ahy_B09g094718, Ahy_B09g099078, Ahy_B08g089464, Ahy_B08g092011, Ahy_B06g080530, Ahy_B06g083531, Ahy_B06g083725, Ahy_B06g085283, Ahy_B05g076873, Ahy_B04g069686, Ahy_B04g070819, Ahy_B04g070921, Ahy_B03g062163, Ahy_B03g062253, Ahy_B03g063095, Ahy_B03g065533, Ahy_A01g000337, Ahy_B03g068315, Ahy_B01g053838, Ahy_B01g053839, Ahy_B01g056794, Ahy_A10g047076, Ahy_A10g050278, Ahy_A10g050934, Ahy_A09g041357, Ahy_A09g042742, Ahy_A08g038414, Ahy_A07g031121, Ahy_A07g036408, Ahy_A07g037076, Ahy_A06g028818, Ahy_A04g019496, Ahy_A03g010599, Ahy_A03g011423, Ahy_A03g011490, Ahy_A03g016710, Ahy_A02g005425, Ahy_A02g005789, Ahy_A02g006547, Ahy_A02g007861, Ahy_A02g009973, Ahy_A01g000336, Ahy_A01g001447
Mixed, incl. Domain of unknown function DUF4057, and Putative O-fucosyltransferase, plant: Ahy_B10g101336, Ahy_B10g106192, Ahy_B09g094718, Ahy_B09g099078, Ahy_B08g089464, Ahy_B06g080530, Ahy_B06g085283, Ahy_B05g076873, Ahy_B04g069686, Ahy_B04g070819, Ahy_B04g070921, Ahy_B03g062163, Ahy_B03g062253, Ahy_B01g053838, Ahy_B01g056794, Ahy_A10g047076, Ahy_A09g042742, Ahy_A08g038414, Ahy_A07g036408, Ahy_A04g019496, Ahy_A03g010599, Ahy_A03g011490, Ahy_A02g006547, Ahy_A02g007861, Ahy_A02g009973, Ahy_A01g001447
Mostly uncharacterized, incl. Domain of unknown function DUF4057, and 28kDa heat- and acid-stable phosphoprotein: Ahy_B10g101336, Ahy_B10g106192, Ahy_B09g094718, Ahy_B08g089464, Ahy_B06g080530, Ahy_B05g076873, Ahy_B04g070819, Ahy_B04g070921, Ahy_B03g062163, Ahy_B03g062253, Ahy_B01g053838, Ahy_B01g056794, Ahy_A09g042742, Ahy_A08g038414, Ahy_A07g036408, Ahy_A04g019496, Ahy_A03g010599, Ahy_A03g011490, Ahy_A02g006547, Ahy_A02g007861, Ahy_A01g001447
Mixed, incl. Domain of unknown function DUF4057, and 28kDa heat- and acid-stable phosphoprotein: Ahy_B10g101336, Ahy_B09g094718, Ahy_B06g080530, Ahy_B05g076873, Ahy_B04g070819, Ahy_B04g070921, Ahy_B01g053838, Ahy_B01g056794, Ahy_A09g042742, Ahy_A08g038414, Ahy_A07g036408, Ahy_A03g010599, Ahy_A03g011490, Ahy_A02g007861, Ahy_A01g001447
Mixed, incl. Domain of unknown function DUF4057, and mRNA editing complex: Ahy_B04g070819, Ahy_B01g053838, Ahy_A07g036408, Ahy_A03g010599, Ahy_A02g007861
Mixed, incl. 28kDa heat- and acid-stable phosphoprotein, and Photosystem II oxygen evolving complex assembly: Ahy_B09g094718, Ahy_B06g080530, Ahy_B04g070921, Ahy_A09g042742, Ahy_A03g011490, Ahy_A01g001447
Mixed, incl. Domain of unknown function DUF4057, and Nucleosome assembly protein (NAP): Ahy_B10g106192, Ahy_B08g089464, Ahy_B03g062163, Ahy_B03g062253, Ahy_A04g019496, Ahy_A02g006547
Mixed, incl. Transmembrane Fragile-X-F protein , and Domain of unknown function DUF4057: Ahy_B10g101980, Ahy_B10g103824, Ahy_B08g092011, Ahy_B06g083531, Ahy_B06g083725, Ahy_B03g063095, Ahy_B03g065533, Ahy_A01g000337, Ahy_B03g068315, Ahy_B01g053839, Ahy_A10g050278, Ahy_A10g050934, Ahy_A09g041357, Ahy_A07g031121, Ahy_A07g037076, Ahy_A06g028818, Ahy_A03g011423, Ahy_A03g016710, Ahy_A02g005425, Ahy_A02g005789, Ahy_A01g000336
Mixed, incl. Transmembrane Fragile-X-F protein , and Domain of unknown function DUF4057: Ahy_B10g101980, Ahy_B10g103824, Ahy_B08g092011, Ahy_B06g083531, Ahy_B06g083725, Ahy_B03g063095, Ahy_B03g065533, Ahy_A01g000337, Ahy_B03g068315, Ahy_B01g053839, Ahy_A10g050278, Ahy_A09g041357, Ahy_A07g037076, Ahy_A06g028818, Ahy_A03g011423, Ahy_A02g005425
Mixed, incl. Transmembrane Fragile-X-F protein , and Domain of unknown function DUF4057: Ahy_B10g103824, Ahy_B06g083531, Ahy_B06g083725, Ahy_B03g063095, Ahy_A01g000337, Ahy_B03g068315, Ahy_B01g053839, Ahy_A10g050278, Ahy_A09g041357, Ahy_A06g028818
Mixed, incl. Transmembrane Fragile-X-F protein , and Carbohydrate:cation symporter activity: Ahy_B10g103824, Ahy_B06g083725, Ahy_B03g063095, Ahy_B01g053839, Ahy_A09g041357
Mixed, incl. Ubiquitin homologues, and Transmembrane receptor protein tyrosine kinase activity: Ahy_B07g087929, Ahy_B05g077861, Ahy_A10g046873, Ahy_A02g009816, Ahy_A01g004352
Mixed, incl. Photosystem II oxygen evolving complex assembly, and Tim21 IMS domain superfamily: Ahy_B09g095489, Ahy_B08g093376, Ahy_A10g048863, Ahy_A06g027028, Ahy_A02g007239
Mostly uncharacterized, incl. Regulation of proline metabolic process, and Soybean trypsin inhibitor (Kunitz) family of protease inhibitors: Ahy_B09g094735, Ahy_B09g096510, Ahy_B08g089699, Ahy_B08g093375, Ahy_B08g094479, Ahy_B06g080975, Ahy_B05g074365, Ahy_B05g074468, Ahy_B05g076339, Ahy_B05g078584, Ahy_B05g079066, Ahy_B05g079349, Ahy_B03g063502, Ahy_B03g063819, Ahy_B03g064587, Ahy_B03g066605, Ahy_B01g052128, Ahy_A10g050731, Ahy_A09g042143, Ahy_A09g042660, Ahy_A09g044676, Ahy_A09g046634, Ahy_A08g040714, Ahy_A08g040863, Ahy_A07g033531, Ahy_A07g037342, Ahy_A06g029804, Ahy_A05g023521, Ahy_A05g023811, Ahy_A05g023623, Ahy_A05g025008, Ahy_A05g025847, Ahy_A04g018064, Ahy_A04g018354, Ahy_A04g018496, Ahy_A04g020766, Ahy_A04g020725, Ahy_A04g021532, Ahy_A03g010499, Ahy_A03g011755, Ahy_A03g013309, Ahy_A03g015526, Ahy_A03g016217, Ahy_A02g005976, Ahy_A01g004599, Ahy_A01g004609, Ahy_A01g004825
Mostly uncharacterized, incl. Regulation of proline metabolic process, and Mitochondrial polycistronic RNA processing: Ahy_B08g089699, Ahy_B08g093375, Ahy_B08g094479, Ahy_B05g074365, Ahy_B05g074468, Ahy_B05g078584, Ahy_B05g079066, Ahy_B05g079349, Ahy_B03g063502, Ahy_B03g063819, Ahy_B03g064587, Ahy_B03g066605, Ahy_B01g052128, Ahy_A10g050731, Ahy_A09g042660, Ahy_A08g040714, Ahy_A07g033531, Ahy_A05g023521, Ahy_A05g023811, Ahy_A05g023623, Ahy_A05g025008, Ahy_A05g025847, Ahy_A04g018064, Ahy_A04g018354, Ahy_A04g018496, Ahy_A04g020725, Ahy_A03g013309, Ahy_A03g015526, Ahy_A03g016217, Ahy_A01g004599, Ahy_A01g004609, Ahy_A01g004825
Mixed, incl. Regulation of proline metabolic process, and Mitochondrial polycistronic RNA processing: Ahy_B08g094479, Ahy_B05g074468, Ahy_B05g078584, Ahy_B05g079349, Ahy_B03g063502, Ahy_B03g063819, Ahy_B03g064587, Ahy_B03g066605, Ahy_B01g052128, Ahy_A10g050731, Ahy_A09g042660, Ahy_A07g033531, Ahy_A05g023521, Ahy_A05g023811, Ahy_A04g018064, Ahy_A04g018496, Ahy_A04g020725, Ahy_A03g013309, Ahy_A03g016217, Ahy_A01g004599, Ahy_A01g004609, Ahy_A01g004825
Mostly uncharacterized, incl. Regulation of proline metabolic process, and Mitochondrial polycistronic RNA processing: Ahy_B08g094479, Ahy_B05g078584, Ahy_B05g079349, Ahy_B03g063502, Ahy_B03g063819, Ahy_B03g066605, Ahy_A10g050731, Ahy_A09g042660, Ahy_A07g033531, Ahy_A05g023521, Ahy_A05g023811, Ahy_A04g018064, Ahy_A04g018496, Ahy_A04g020725, Ahy_A03g016217, Ahy_A01g004609, Ahy_A01g004825
Mixed, incl. Regulation of proline metabolic process, and snRNA-activating protein complex subunit 1: Ahy_B03g063502, Ahy_B03g063819, Ahy_B03g066605, Ahy_A09g042660, Ahy_A05g023811, Ahy_A04g018496, Ahy_A04g020725, Ahy_A03g016217, Ahy_A01g004609, Ahy_A01g004825
Mixed, incl. Major pollen allergen Lol pI, and Maleylacetoacetate isomerase activity: Ahy_B03g063502, Ahy_B03g063819, Ahy_B03g066605, Ahy_A04g018496, Ahy_A03g016217
Mixed, incl. Domain of unknown function DUF4057, and Cellular response to glucose starvation: Ahy_B08g094479, Ahy_B05g079349, Ahy_A10g050731, Ahy_A07g033531, Ahy_A04g018064
Mixed, incl. Zinc finger CCCH domain-containing protein 13/40, and Regulation of proline metabolic process: Ahy_B08g093375, Ahy_B05g074365, Ahy_A05g023623, Ahy_A05g025008, Ahy_A04g018354, Ahy_A03g015526
Mostly uncharacterized, incl. Transmembrane protein DDB_G0292058-like, and LysM domain receptor kinase CERK1/LYK3-like: Ahy_B09g094735, Ahy_A09g042143, Ahy_A09g044676, Ahy_A09g046634, Ahy_A08g040863, Ahy_A07g037342, Ahy_A04g020766, Ahy_A04g021532, Ahy_A03g010499, Ahy_A03g011755, Ahy_A02g005976
Mixed, incl. LysM domain receptor kinase CERK1/LYK3-like, and Pyrimidine nucleotide-sugar transmembrane transporter activity: Ahy_A08g040863, Ahy_A07g037342, Ahy_A04g020766, Ahy_A04g021532, Ahy_A03g010499
Mixed, incl. Leucine rich repeat 4, and Response to symbiotic fungus: Ahy_B09g099281, Ahy_B03g067395, Ahy_A09g041376, Ahy_A04g017718, Ahy_A04g018458
Mixed, incl. Protein of unknown function DUF3727, and VMA21-like domain: Ahy_B10g100810, Ahy_B09g094750, Ahy_B09g097645, Ahy_B09g098558, Ahy_B08g089201, Ahy_B05g074935, Ahy_B04g068999, Ahy_B04g069035, Ahy_B04g071769, Ahy_B03g062000, Ahy_B03g063150, Ahy_B03g063493, Ahy_B03g063757, Ahy_B02g060192, Ahy_A09g043548, Ahy_A09g046621, Ahy_A08g040974, Ahy_A05g022526, Ahy_A04g017150, Ahy_A04g018561, Ahy_A04g021559, Ahy_A03g012216, Ahy_A02g007871
Mixed, incl. VMA21-like domain, and Stress enhanced protein 1/2, chloroplastic: Ahy_B10g100810, Ahy_B09g094750, Ahy_B09g098558, Ahy_B08g089201, Ahy_B05g074935, Ahy_B04g069035, Ahy_B03g062000, Ahy_B03g063150, Ahy_B03g063493, Ahy_B02g060192, Ahy_A09g046621, Ahy_A05g022526, Ahy_A04g017150, Ahy_A04g021559
Mixed, incl. Stress enhanced protein 1/2, chloroplastic, and VMA21-like domain: Ahy_B10g100810, Ahy_B05g074935, Ahy_B04g069035, Ahy_B03g062000, Ahy_B03g063493, Ahy_B02g060192, Ahy_A09g046621
Mixed, incl. VMA21-like domain, and 28kDa heat- and acid-stable phosphoprotein: Ahy_B09g098558, Ahy_B08g089201, Ahy_B03g063150, Ahy_A05g022526, Ahy_A04g017150
Mixed, incl. Protein of unknown function DUF3727, and Guanine nucleotide-binding protein subunit gamma 1/2: Ahy_B09g097645, Ahy_B04g071769, Ahy_B03g063757, Ahy_A09g043548, Ahy_A04g018561, Ahy_A03g012216, Ahy_A02g007871
Mixed, incl. Mediator of RNA polymerase II transcription subunit 26a/b-like, and SRC2/BAP, C2 domain: A0A444WR22, Ahy_B10g101064, Ahy_B10g104039, Ahy_B10g104116, Ahy_B10g105306, Ahy_B10g105875, Ahy_B09g097511, Ahy_B08g088988, Ahy_B08g092824, Ahy_B08g093488, Ahy_B08g094328, Ahy_B07g086691, Ahy_B06g082688, Ahy_B06g085326, Ahy_B05g079198, Ahy_B04g069230, Ahy_B02g060227, Ahy_B02g060367, Ahy_B01g052731, Ahy_A10g047371, Ahy_A10g048777, Ahy_A10g048840, Ahy_A09g043643, Ahy_A08g039805, Ahy_A07g036773, Ahy_A03g010854, Ahy_A03g015391, Ahy_A03g016557, Ahy_A02g007815, Ahy_A02g008550, Ahy_A01g001310, Ahy_A01g003708
Mixed, incl. Mediator of RNA polymerase II transcription subunit 26a/b-like, and SRC2/BAP, C2 domain: A0A444WR22, Ahy_B10g104039, Ahy_B10g104116, Ahy_B10g105875, Ahy_B08g088988, Ahy_B08g093488, Ahy_B07g086691, Ahy_B06g082688, Ahy_B06g085326, Ahy_B05g079198, Ahy_B04g069230, Ahy_B02g060227, Ahy_B02g060367, Ahy_B01g052731, Ahy_A10g047371, Ahy_A10g048777, Ahy_A10g048840, Ahy_A08g039805, Ahy_A07g036773, Ahy_A03g010854, Ahy_A02g007815, Ahy_A01g001310
Mixed, incl. Mediator of RNA polymerase II transcription subunit 26a/b-like, and SRC2/BAP, C2 domain: A0A444WR22, Ahy_B10g104039, Ahy_B10g104116, Ahy_B08g088988, Ahy_B08g093488, Ahy_B07g086691, Ahy_B06g085326, Ahy_B05g079198, Ahy_B02g060227, Ahy_B02g060367, Ahy_B01g052731, Ahy_A10g047371, Ahy_A10g048777, Ahy_A10g048840, Ahy_A02g007815, Ahy_A01g001310
Mixed, incl. Mediator of RNA polymerase II transcription subunit 26a/b-like, and G-box binding protein MFMR: A0A444WR22, Ahy_B10g104039, Ahy_B10g104116, Ahy_B08g088988, Ahy_B07g086691, Ahy_B05g079198, Ahy_B02g060227, Ahy_B02g060367, Ahy_B01g052731, Ahy_A10g048777, Ahy_A02g007815
Mixed, incl. Putative transcription factor GTE, bromodomain, and Mediator of RNA polymerase II transcription subunit 26a/b-like: Ahy_B10g104116, Ahy_B08g088988, Ahy_B07g086691, Ahy_B05g079198, Ahy_B02g060227
Mixed, incl. Syntaxin, and C-JID domain: Ahy_B10g106086, Ahy_B10g106094, Ahy_B08g089182, Ahy_B07g087908, Ahy_B04g071147, Ahy_B04g071834, Ahy_A10g047218, Ahy_A09g044973, Ahy_A09g046010, Ahy_A04g017715, Ahy_A04g018142
Endoribonuclease YbeY, conserved site, and Protein NLP: Ahy_B10g101064, Ahy_B10g105306, Ahy_B09g097511, Ahy_B08g094328, Ahy_A09g043643, Ahy_A03g016557
Mixed, incl. Sin3 complex, and Kinesin motor domain, conserved site: Ahy_B10g100394, Ahy_B10g105111, Ahy_B09g094564, Ahy_B09g094875, Ahy_B09g097324, Ahy_B09g097485, Ahy_B09g099937, Ahy_B08g093867, Ahy_B08g093969, Ahy_B06g080121, Ahy_B06g080338, Ahy_B06g080996, Ahy_B06g085804, Ahy_B05g074237, Ahy_B05g078639, Ahy_B03g065470, Ahy_B03g067743, Ahy_B03g067917, Ahy_B02g058226, Ahy_B02g060350, Ahy_B01g051549, Ahy_B01g055018, Ahy_B01g056471, Ahy_A10g047985, Ahy_A10g049961, Ahy_A09g043726, Ahy_A09g043882, Ahy_A09g046496, Ahy_A08g038089, Ahy_A08g038734, Ahy_A08g039428, Ahy_A08g039527, Ahy_A08g041286, Ahy_A07g033239, Ahy_A07g035462, Ahy_A07g036240, Ahy_A06g026438, Ahy_A06g026603, Ahy_A06g030677, Ahy_A05g023794, Ahy_A04g020042, Ahy_A04g020068, Ahy_A03g011180, Ahy_A03g016335, Ahy_A02g005209, Ahy_A02g005424, Ahy_A02g006097, Ahy_A02g007696, Ahy_A02g008747, Ahy_A01g000514, Ahy_A01g004190
